Adenosylcobalamin biosynthesis in Mycetohabitans endofungorum

Class: Cofactor biosynthesis. Proteins placed by automatic annotation (unreviewed entries).

Other members. Genes: cobD (B0O95_101202, A0A2P5KEH0)
